L-methionine biosynthesis via de novo pathway in Methanococcoides burtonii DSM 6242

Class: Amino-acid biosynthesis. Proteins placed by automatic annotation (unreviewed entries).

Sub-pathway: L-homoserine from L-aspartate
Step 1 of 3: aspartate kinase (EC 2.7.2.4). Genes: Mbur_1980 (Q12UL7)
  L-aspartate + ATP = 4-phospho-L-aspartate + ADP [RHEA:23776]
Step 2 of 3: aspartate-semialdehyde dehydrogenase (EC 1.2.1.11). Genes: asd (Mbur_0379, Q12YV2)
  L-aspartate 4-semialdehyde + phosphate + NADP(+) = 4-phospho-L-aspartate + NADPH + H(+) [RHEA:24284]

Not placed at a step:
Other members. Genes: Mbur_1087 (Q12X09)
